Adenosylcobalamin biosynthesis in Oceanisphaera avium

Class: Cofactor biosynthesis. Proteins placed by automatic annotation (unreviewed entries).

Sub-pathway: adenosylcobalamin from cob(II)yrinate a,c-diamide
Step 2 of 7: corrinoid adenosyltransferase (EC 2.5.1.17). Genes: CBP12_02210 (A0A1Y0CUT1)
  2 cob(II)alamin + reduced [electron-transfer flavoprotein] + 2 ATP = 2 adenosylcob(III)alamin + 2 triphosphate + oxidized [electron-transfer flavoprotein] + 3 H(+) [RHEA:28671]
  2 cob(II)yrinate a,c diamide + reduced [electron-transfer flavoprotein] + 2 ATP = 2 adenosylcob(III)yrinate a,c-diamide + 2 triphosphate + oxidized [electron-transfer flavoprotein] + 3 H(+) [RHEA:11528]

Sub-pathway: precorrin-2 from uroporphyrinogen III
Step 1 of 1: uroporphyrinogen-III C-methyltransferase (EC 2.1.1.107); precorrin-2 dehydrogenase (EC 1.3.1.76); sirohydrochlorin ferrochelatase (EC 4.99.1.4). Genes: cysG (CBP12_08945, A0A1Y0CY66)
  uroporphyrinogen III + 2 S-adenosyl-L-methionine = precorrin-2 + 2 S-adenosyl-L-homocysteine + H(+) [RHEA:32459]
  precorrin-2 + NAD(+) = sirohydrochlorin + NADH + 2 H(+) [RHEA:15613]
  siroheme + 2 H(+) = sirohydrochlorin + Fe(2+) [RHEA:24360]

Not placed at a step:
Other members. Genes: CBP12_08800 (A0A1Y0CZJ7)
